# Solute transport > carrier-mediated transport > MFS superfamily > SP family > hexose transporter (VGT)

Organism: Anthoceros agrestis
Source: MapMan bin assignment (PLAZA 5.0)

Genes assigned to this bin (1):
- AagrBONN_evm.TU.Sc2ySwM_344.1958

Identifier: 24.2.2.1.2
Parent bin: Solute transport > carrier-mediated transport > MFS superfamily > SP family
